Organism: Nocardia neocaledoniensis. Proteins placed by automatic annotation (unreviewed entries).

Sub-pathway: 2-oxobutanoate from L-threonine
Step 1 of 1: threonine ammonia-lyase (EC 4.3.1.19). Genes: DFR69_12314 (A0A317N5S4)
  L-threonine = 2-oxobutanoate + NH4(+) [RHEA:22108]

Sub-pathway: L-isoleucine from 2-oxobutanoate
Step 1 of 4: acetolactate synthase (EC 2.2.1.6). Genes: DFR69_104205 (A0A317NMR9), DFR69_101806 (A0A317P2M6), DFR69_101805 (A0A317P320)
  2 pyruvate + H(+) = (2S)-2-acetolactate + CO2 [RHEA:25249]
Step 2 of 4: ketol-acid reductoisomerase (NADP(+)) (EC 1.1.1.86); ketol-acid reductoisomerase [NAD(P)(+)] (EC 1.1.1.383). Genes: ilvC (DFR69_101804, A0A317P266)
  (2R)-2,3-dihydroxy-3-methylbutanoate + NADP(+) = (2S)-2-acetolactate + NADPH + H(+) [RHEA:22068]
  (2R,3R)-2,3-dihydroxy-3-methylpentanoate + NADP(+) = (S)-2-ethyl-2-hydroxy-3-oxobutanoate + NADPH + H(+) [RHEA:13493]
Step 3 of 4: dihydroxy-acid dehydratase (EC 4.2.1.9). Genes: ilvD (DFR69_106139, A0A317NL34), ilvD (DFR69_101808, A0A317P2Z8)
  (2R)-2,3-dihydroxy-3-methylbutanoate = 3-methyl-2-oxobutanoate + H2O [RHEA:24809]
  (2R,3R)-2,3-dihydroxy-3-methylpentanoate = (S)-3-methyl-2-oxopentanoate + H2O [RHEA:27694]
Step 4 of 4: branched-chain-amino-acid transaminase (EC 2.6.1.42). Genes: DFR69_114113 (A0A317N4G3)
  L-valine + 2-oxoglutarate = 3-methyl-2-oxobutanoate + L-glutamate [RHEA:24813]
  L-leucine + 2-oxoglutarate = 4-methyl-2-oxopentanoate + L-glutamate [RHEA:18321]
  L-isoleucine + 2-oxoglutarate = (S)-3-methyl-2-oxopentanoate + L-glutamate [RHEA:24801]

Pathway: L-isoleucine biosynthesis (amino-acid biosynthesis) in Nocardia neocaledoniensis.
